Protoporphyrin-IX biosynthesis in Magnetovibrio blakemorei

Class: Porphyrin-containing compound metabolism. Proteins placed by automatic annotation (unreviewed entries).

Sub-pathway: 5-aminolevulinate from L-glutamyl-tRNA(Glu)
Step 1 of 2: glutamyl-tRNA reductase (EC 1.2.1.70). Genes: hemA (BEN30_11710, A0A1E5Q6U7)
  (S)-4-amino-5-oxopentanoate + tRNA(Glu) + NADP(+) = L-glutamyl-tRNA(Glu) + NADPH + H(+) [RHEA:12344]

Sub-pathway: 5-aminolevulinate from glycine
Step 1 of 1: 5-aminolevulinate synthase (EC 2.3.1.37). Genes: BEN30_05185 (A0A1E5QAE2)
  succinyl-CoA + glycine + H(+) = 5-aminolevulinate + CO2 + CoA [RHEA:12921]

Sub-pathway: coproporphyrinogen-III from 5-aminolevulinate
Step 1 of 4: porphobilinogen synthase (EC 4.2.1.24). Genes: BEN30_00455 (A0A1E5Q431)
  2 5-aminolevulinate = porphobilinogen + 2 H2O + H(+) [RHEA:24064]
Step 2 of 4: hydroxymethylbilane synthase (EC 2.5.1.61). Genes: hemC (BEN30_01400, A0A1E5Q3E7)
  4 porphobilinogen + H2O = hydroxymethylbilane + 4 NH4(+) [RHEA:13185]
Step 4 of 4: uroporphyrinogen decarboxylase (EC 4.1.1.37). Genes: hemE (BEN30_16570, A0A1E5Q3R2)
  uroporphyrinogen III + 4 H(+) = coproporphyrinogen III + 4 CO2 [RHEA:19865]

Sub-pathway: protoporphyrinogen-IX from coproporphyrinogen-III (AdoMet route)
Step 1 of 1: coproporphyrinogen dehydrogenase (EC 1.3.98.3). Genes: BEN30_05260 (A0A1E5QBF2)
  coproporphyrinogen III + 2 S-adenosyl-L-methionine = protoporphyrinogen IX + 2 5'-deoxyadenosine + 2 L-methionine + 2 CO2 [RHEA:15425]

Sub-pathway: protoporphyrin-IX from protoporphyrinogen-IX
Step 1 of 1. Genes: BEN30_16580 (A0A1E5Q3V7)
  protoporphyrinogen IX + 3 A = protoporphyrin IX + 3 AH2 [RHEA:62000]
